Fatty acid biosynthesis in Parahoeflea halophila

Class: Lipid metabolism. Proteins placed by automatic annotation (unreviewed entries).

Member: enoyl-[acyl-carrier-protein] reductase (NADH) (EC 1.3.1.9). Genes: SAMN05877838_2801 (A0A286IE22), SAMN05877838_2582 (A0A286IEC5)
  a 2,3-saturated acyl-[ACP] + NAD(+) = a (2E)-enoyl-[ACP] + NADH + H(+) [RHEA:10240]
Member: beta-ketoacyl-[acyl-carrier-protein] synthase III (EC 2.3.1.180). Genes: fabH (SAMN05877838_2241, A0A286IB90)
  malonyl-[ACP] + acetyl-CoA + H(+) = 3-oxobutanoyl-[ACP] + CO2 + CoA [RHEA:12080]
Member: 3-hydroxyacyl-[acyl-carrier-protein] dehydratase (EC 4.2.1.59); trans-2-decenoyl-[acyl-carrier-protein] isomerase (EC 5.3.3.14). Genes: fabA (SAMN05877838_2803, A0A286ICP4)
  a (3R)-hydroxyacyl-[ACP] = a (2E)-enoyl-[ACP] + H2O [RHEA:13097]
  (3R)-hydroxydecanoyl-[ACP] = (2E)-decenoyl-[ACP] + H2O [RHEA:41860]
  (2E)-decenoyl-[ACP] = (3Z)-decenoyl-[ACP] [RHEA:23568]
Member: 3-oxoacyl-[acyl-carrier-protein] reductase (EC 1.1.1.100). Genes: SAMN05877838_2327 (A0A286IBD0)
  a (3R)-hydroxyacyl-[ACP] + NADP(+) = a 3-oxoacyl-[ACP] + NADPH + H(+) [RHEA:17397]
Member: beta-ketoacyl-[acyl-carrier-protein] synthase I (EC 2.3.1.41); beta-ketoacyl-[acyl-carrier-protein] synthase II (EC 2.3.1.179). Genes: SAMN05877838_2325 (A0A286ICQ5)
  a fatty acyl-[ACP] + malonyl-[ACP] + H(+) = a 3-oxoacyl-[ACP] + holo-[ACP] + CO2 [RHEA:22836]
  (9Z)-hexadecenoyl-[ACP] + malonyl-[ACP] + H(+) = 3-oxo-(11Z)-octadecenoyl-[ACP] + holo-[ACP] + CO2 [RHEA:55040]
Other members. Genes: SAMN05877838_2163 (A0A286IAX0), acpP (SAMN05877838_2326, A0A286IBN4)
